Organism: Solibaculum mannosilyticum. Proteins placed by automatic annotation (unreviewed entries).

Sub-pathway: 2-oxobutanoate from pyruvate
Step 1 of 3: (R)-citramalate synthase (EC 2.3.3.21). Genes: leuA (C12CBH8_19220, A0A7I8D7U1)
  pyruvate + acetyl-CoA + H2O = (3R)-citramalate + CoA + H(+) [RHEA:19045]

Sub-pathway: L-isoleucine from 2-oxobutanoate
Step 1 of 4: acetolactate synthase (EC 2.2.1.6). Genes: ilvB_1 (C12CBH8_19240, A0A7I8D5H7), ilvH_2 (C12CBH8_22840, A0A7I8D6G4), ilvH_1 (C12CBH8_19230, A0A7I8D9J0), ilvB_2 (C12CBH8_22830, A0A7I8DAL2)
  2 pyruvate + H(+) = (2S)-2-acetolactate + CO2 [RHEA:25249]
Step 2 of 4: ketol-acid reductoisomerase (NADP(+)) (EC 1.1.1.86); ketol-acid reductoisomerase [NAD(P)(+)] (EC 1.1.1.383). Genes: ilvC (C12CBH8_22850, A0A7I8D484)
  (2R)-2,3-dihydroxy-3-methylbutanoate + NADP(+) = (2S)-2-acetolactate + NADPH + H(+) [RHEA:22068]
  (2R,3R)-2,3-dihydroxy-3-methylpentanoate + NADP(+) = (S)-2-ethyl-2-hydroxy-3-oxobutanoate + NADPH + H(+) [RHEA:13493]
Step 3 of 4: dihydroxy-acid dehydratase (EC 4.2.1.9). Genes: ilvD (C12CBH8_22070, A0A7I8D421)
  (2R)-2,3-dihydroxy-3-methylbutanoate = 3-methyl-2-oxobutanoate + H2O [RHEA:24809]
  (2R,3R)-2,3-dihydroxy-3-methylpentanoate = (S)-3-methyl-2-oxopentanoate + H2O [RHEA:27694]
Step 4 of 4: branched-chain-amino-acid transaminase (EC 2.6.1.42). Genes: ilvK (C12CBH8_06270, A0A7I8CZQ4)
  L-leucine + 2-oxoglutarate = 4-methyl-2-oxopentanoate + L-glutamate [RHEA:18321]
  L-isoleucine + 2-oxoglutarate = (S)-3-methyl-2-oxopentanoate + L-glutamate [RHEA:24801]
  L-valine + 2-oxoglutarate = 3-methyl-2-oxobutanoate + L-glutamate [RHEA:24813]

Pathway: L-isoleucine biosynthesis (amino-acid biosynthesis) in Solibaculum mannosilyticum.
